Pathway: Ascorbate and aldarate metabolism - Rhizobium tumorigenes
KEGG pathway rtu00053
Organism: Rhizobium tumorigenes (Prokaryotes > Bacteria > Alphaproteobacteria > Rhizobium)
Derived from the reference map by orthology, which does not show that the pathway is active here.
Class: Metabolism > Carbohydrate metabolism

UDP-GlcA/GalA biosynthesis, UDP-Glc => UDP-GlcA => UDP-GalA (module M00999, complete in this genome)
Step 1: UDP-glucose => UDP-glucuronate. UDP-glucose + H2O + 2 NAD+ <=> UDP-glucuronate + 2 NADH + 2 H+ (R00286, EC 1.1.1.22). Catalysed by UDPglucose 6-dehydrogenase: PR017_12690, PR017_21375.
Step 2: UDP-glucuronate <=> UDP-D-galacturonate (R01385, EC 5.1.3.6). Catalysed by UDP-glucuronate 4-epimerase: PR017_11215.

Further reactions
* L-Gulonate <=> L-Gulono-1,4-lactone. L-Gulono-1,4-lactone + H2O <=> L-Gulonate (R02933, EC 3.1.1.17). Catalysed by gluconolactonase: PR017_01020, PR017_25465, PR017_27545.
* L-Galactose => L-Galactono-1,4-lactone. L-Galactose + NAD+ <=> L-Galactono-1,4-lactone + NADH + H+ (R07675, EC 1.1.1.122). Catalysed by D-threo-aldose 1-dehydrogenase: PR017_17450.
* D-Glucuronolactone <=> D-Glucarate. D-Glucuronolactone + NAD+ + 2 H2O <=> D-Glucarate + NADH + H+ (R02957, EC 1.2.1.3). Catalysed by aldehyde dehydrogenase (NAD+): PR017_18845, PR017_22965, PR017_28150, PR017_28175.
* 5-Dehydro-4-deoxy-D-glucarate <=> 2,5-Dioxopentanoate. 5-Dehydro-4-deoxy-D-glucarate <=> 2,5-Dioxopentanoate + H2O + CO2 (R02279, EC 4.2.1.41). Catalysed by 5-dehydro-4-deoxyglucarate dehydratase: kdgD (PR017_24990).
* 2,5-Dioxopentanoate <=> 2-Oxoglutarate. 2,5-Dioxopentanoate + NADP+ + H2O <=> 2-Oxoglutarate + NADPH + H+ (R00264, EC 1.2.1.26, 1.2.1.3). Catalysed by aldehyde dehydrogenase (NAD+): PR017_18845, PR017_22965, PR017_28150, PR017_28175; 2,5-dioxopentanoate dehydrogenase: PR017_12970.
* D-Galacturonate => D-Galactaro-1,5-lactone. D-Galacturonate + NAD+ <=> D-Galactaro-1,5-lactone + NADH + H+ (R10841, EC 1.1.1.203). Catalysed by uronate dehydrogenase: PR017_24980.
* D-Galactaro-1,5-lactone <=> D-Galactaro-1,4-lactone (R10846, EC 5.4.1.4). Catalysed by D-galactarolactone isomerase: PR017_25000.
* D-Galactaro-1,4-lactone <=> 5-Dehydro-4-deoxy-D-glucarate (R10847, EC 5.5.1.27). Catalysed by D-galactarolactone cycloisomerase: PR017_24995.
* L-Arabinonate <=> 2-Dehydro-3-deoxy-L-arabinonate. L-Arabinonate <=> 2-Dehydro-3-deoxy-L-arabinonate + H2O (R02522, EC 4.2.1.25). Catalysed by L-arabonate dehydrase: araD (PR017_06835).
* 3-Dehydro-L-gulonate => 3-Dehydro-L-gulonate 6-phosphate. 3-Dehydro-L-gulonate + ATP <=> 3-Dehydro-L-gulonate 6-phosphate + ADP (R07127, EC 2.7.1.53). Catalysed by L-xylulokinase: PR017_26105.

Modules complete in this genome
* UDP-GlcA/GalA biosynthesis, UDP-Glc => UDP-GlcA => UDP-GalA (M00999)
